Organism: Streptomyces mimosae. Proteins placed by automatic annotation (unreviewed entries).

Member: 3-hydroxyacyl-CoA dehydrogenase (EC 1.1.1.35). Genes: FH607_015370 (A0A5N6A9E6), FH607_007600 (A0A5N6AI60)
  a (3S)-3-hydroxyacyl-CoA + NAD(+) = a 3-oxoacyl-CoA + NADH + H(+) [RHEA:22432]

Pathway: fatty acid beta-oxidation (lipid metabolism) in Streptomyces mimosae.
